Trehalose biosynthesis in Halopseudomonas laoshanensis

Class: Glycan biosynthesis. Proteins placed by automatic annotation (unreviewed entries).

Other members. Genes: treZ (DT594_00920, A0A7V7KYN9)
